MapMan bin: Secondary metabolism > terpenoids > carotenoid biosynthesis > xanthophylls > carotenoid hydroxylase activities > carotenoid epsilon-ring hydroxylase (LUT1)
Species: Ceratophyllum demersum
Database: MapMan bin assignment (PLAZA 5.0)
Identifier: 9.1.6.2.1.3
Parent bin: Secondary metabolism > terpenoids > carotenoid biosynthesis > xanthophylls > carotenoid hydroxylase activities

Genes assigned to this bin (1):
- CDE02G4052
